AGORA2 Enterococcus saccharolyticus 30 1: Ubiquinone and other terpenoid-quinone biosynthesis
Organism: Enterococcus saccharolyticus 30 1
16 reactions and 10 genes.

1. S-adenosylmethione:2-demthylmenaquinole methyltransferase (menaquinone 8) (AMMQLT8), EC 2.1.1.163
   2-Demethylmenaquinol 8 + S-Adenosyl-L-methionine → S-Adenosyl-L-homocysteine + H+ + Menaquinol 8  (cytosol)
   MetaNetX MNXR710

2. S-adenosylmethione:2-demthylmenaquinone methyltransferase (menaquinone 8) (AMMQT8r)
   2-Demethylmenaquinone 8 + S-Adenosyl-L-methionine ⇌ S-Adenosyl-L-homocysteine + H+ + Menaquinone 8  (cytosol)
   Genes: 742813.4.1070.peg
   MetaNetX MNXR68360

3. isochorismate synthase (ICHORS), EC 5.4.99.6
   chorismate ⇌ Isochorismate  (cytosol)
   Genes: 742813.4.1639.peg
   MetaNetX MNXR3070

4. 2-succinyl-5-enolpyruvyl-6-hydroxy-3-cyclohexene-1-carboxylic-acid synthase (SEPHCHS), EC 2.2.1.9
   2-Oxoglutarate + H+ + Isochorismate → 2-Succinyl-5-enolpyruvyl-6-hydroxy-3-cyclohexene-1-carboxylate + CO2  (cytosol)
   Genes: 742813.4.1640.peg
   MetaNetX MNXR57284

5. 2-succinyl-6-hydroxy-2,4-cyclohexadiene-1-carboxylate synthase (SHCHCS3), EC 4.2.99.20
   2-Succinyl-5-enolpyruvyl-6-hydroxy-3-cyclohexene-1-carboxylate → 2-Succinyl-6-hydroxy-2,4-cyclohexadiene-1-carboxylate + Pyruvate  (cytosol)
   Genes: 742813.4.1641.peg
   MetaNetX MNXR57288

6. O-succinylbenzoate-CoA synthase (SUCBZS), EC 4.2.1.-
   2-Succinyl-6-hydroxy-2,4-cyclohexadiene-1-carboxylate → H2O + o-Succinylbenzoate  (cytosol)
   Genes: 742813.4.1642.peg
   MetaNetX MNXR4945

7. o-succinylbenzoate-CoA ligase (SUCBZL), EC 6.2.1.26
   ATP + CoA + o-Succinylbenzoate → AMP + Diphosphate + O-Succinylbenzoyl-CoA  (cytosol)
   Genes: 742813.4.1638.peg
   MetaNetX MNXR4944

8. 1,4-dihydroxy-2-naphthoyl-CoA synthase (DHNAS)
   H+ + O-Succinylbenzoyl-CoA → 1,4-Dihydroxy-2-naphthoyl-CoA + H2O  (cytosol)
   Genes: HMPREF9478_RS07855

9. 1,4-dihydroxy-2-naphthoyl-CoA hydrolase (NCOAH)
   1,4-Dihydroxy-2-naphthoyl-CoA + H2O → CoA + 1,4-Dihydroxy-2-naphthoate + H+  (cytosol)
   Genes: 742813.4.1636.peg

10. 1,4-dihydroxy-2-naphthoate octaprenyltransferase (DHNAOT)
   1,4-Dihydroxy-2-naphthoate + all-trans-Octaprenyl diphosphate → 2-Demethylmenaquinone 8 + CO2 + H+ + Diphosphate  (cytosol)
   Genes: 742813.4.2792.peg

11. naphthoate synthase (NPHS), EC 4.1.3.36
   O-Succinylbenzoyl-CoA → CoA + 1,4-Dihydroxy-2-naphthoate  (cytosol)
   Genes: 742813.4.1637.peg
   MetaNetX MNXR3857

12. 2-octaprenyl-6-methoxyphenol hydroxylase (anaerobic) (OMPHHX3), EC 1.14.13.-
   2-Octaprenyl-6-methoxyphenol + 2 ATP + 3 H2O + NAD+ → 2-Octaprenyl-6-methoxy-1,4-benzoquinol + 2 ADP + 3 H+ + NADH + 2 phosphate  (cytosol)

13. 2-Octaprenyl-6-methoxy-benzoquinol methylase (OMBZLM), EC 2.1.1.201
   2-Octaprenyl-6-methoxy-1,4-benzoquinol + S-Adenosyl-L-methionine → 2-Octaprenyl-3-methyl-6-methoxy- 1,4-benzoquinol + S-Adenosyl-L-homocysteine + H+  (cytosol)
   MetaNetX MNXR69584

14. 2-Octaprenyl-3-methyl-6-methoxy-1,4-benzoquinol hydroxylase (anaerobic) (OMMBLHX3), EC 1.14.13.-
   2-Octaprenyl-3-methyl-6-methoxy- 1,4-benzoquinol + 2 ATP + 3 H2O + NAD+ → 2-Octaprenyl-3-methyl-5-hydroxy-6-methoxy-1,4-benzoquinol + 2 ADP + 3 H+ + NADH + 2 phosphate  (cytosol)
   MetaNetX MNXR69587

15. 3-Dimethylubiquinonol 3-methyltransferase (DMQMT), EC 2.1.1.64
   2-Octaprenyl-3-methyl-5-hydroxy-6-methoxy-1,4-benzoquinol + S-Adenosyl-L-methionine → S-Adenosyl-L-homocysteine + H+ + Ubiquinol-8  (cytosol)
   MetaNetX MNXR1632

16. 2-Octaprenylphenol hydroxylase (anaerobic) (OPHHX3)
   2-Octaprenylphenol + 2 ATP + 3 H2O + NAD+ → 2-Octaprenyl-6-hydroxyphenol + 2 ADP + 3 H+ + NADH + 2 phosphate  (cytosol)
   MetaNetX MNXR3981

Genes: 742813.4.1070.peg, 742813.4.2792.peg, HMPREF9478_RS07855, 742813.4.1639.peg, 742813.4.1636.peg, 742813.4.1637.peg, 742813.4.1640.peg, 742813.4.1641.peg, 742813.4.1638.peg, 742813.4.1642.peg